Platinum drug resistance - Cercocebus atys (sooty mangabey)
KEGG pathway caty01524
Organism: Cercocebus atys (sooty mangabey) (Eukaryotes > Animals > Mammals > Primates)
Derived from the reference map by orthology, which does not show that the pathway is active here.
Class: Human Diseases > Drug resistance: antineoplastic

Platinum-based drugs cisplatin, carboplatin and oxaliplatin are widely used in the therapy of solid malignancies, including testicular, ovarian, head and neck, colorectal, bladder and lung cancers. The mechanism of action of Platinum-based drugs involves covalent binding to purine DNA bases, which primarily leads to cellular apoptosis. Their clinical success is, however, limited due to severe side effects and intrinsic or acquired resistance to the treatment. Platinum resistance could arise from decreased drug influx, increased drug efflux, intracellular detoxification by glutathione, etc., decreased binding (e.g., due to high intracellular pH), increased DNA repair, decreased mismatch repair, defective apoptosis, and altered oncogene expression.

## Interactions and regulation (reference wiring, genes placed by orthology)
Key: -> activation, -| inhibition, => induced expression, =| repressed expression, --- binding, -+- dissociation, ..> indirect effect, -/- lost interaction, ... state change.
105591311 [CDKN2A]/105591312 [CDKN2A] -| MDM2
MDM2 -| TP53
TP53 => FAS; BAX; BAK1; BBC3 (missing interaction)
FASLG -> FAS
FAS -> FADD
FADD -> CASP8
CASP8 -> CASP3/105593734 [CASP3]; BID
CASP8 -> ATM; TP53 (phosphorylation)
ATM -> TP53 (phosphorylation)
ERBB2 -> PIK3CD group (PIK3CD, PIK3CB, PIK3CA, PIK3R2, PIK3R3, PIK3R1)
ERBB2 -> MAPK1/MAPK3 (indirect effect)
PIK3CD group -> PDPK1
PDPK1 -> AKT3/AKT1/AKT2
AKT3/AKT1/AKT2 -> CDKN1A (phosphorylation)
AKT3/AKT1/AKT2 -| BAD; CASP9 (phosphorylation)
AKT3/AKT1/AKT2 -> BIRC3 group (BIRC3, BIRC2, XIAP, BIRC8, BIRC5) (indirect effect)
BIRC3 group -| CASP3/105593734 [CASP3]; CASP9
CASP9 -> CASP3/105593734 [CASP3]
CDKN1A -| CASP3/105593734 [CASP3]; MAP3K5
BAD -| BCL2L1; BCL2
BCL2 -| BAX; BAK1
BCL2L1 -| BAX; BAK1
MAPK1/MAPK3 -| BAD (phosphorylation)
105571593 [CYC] group (105571593 [CYC], 105588083 [CYC], 105589984 [CYC], 105590205 [CYC], 105595720 [CYC], 105597193 [CYC]) --- APAF1
the complex of APAF1 + 105571593 [CYC] group -> CASP9
BBC3 -| BCL2L1; BCL2

## Genes
MGST2 (105580794): microsomal glutathione S-transferase 2 isoform X1 [K00799; EC 2.5.1.18]
GSTO1 (105581920): glutathione S-transferase omega-1 [K00799; EC 2.5.1.18]
GSTO2 (105581921): glutathione S-transferase omega-2 [K00799; EC 2.5.1.18]
MGST1 (105585095): microsomal glutathione S-transferase 1 [K00799; EC 2.5.1.18]
GSTA4 (105590377): glutathione S-transferase A4 [K00799; EC 2.5.1.18]
105590387: glutathione S-transferase A3 [K00799; EC 2.5.1.18]
GSTA5 (105590392): glutathione S-transferase A5 [K00799; EC 2.5.1.18]
105590401: glutathione S-transferase A1-like [K00799; EC 2.5.1.18]
GSTA1 (105590413): glutathione S-transferase A1 [K00799; EC 2.5.1.18]
105593719: glutathione S-transferase A2-like [K00799; EC 2.5.1.18]
GSTM4 (105594346): glutathione S-transferase Mu 4 isoform X1 [K00799; EC 2.5.1.18]
105594347: glutathione S-transferase Mu 1 [K00799; EC 2.5.1.18]
GSTM2 (105594349): glutathione S-transferase Mu 2 isoform X1 [K00799; EC 2.5.1.18]
GSTM3 (105594350): glutathione S-transferase Mu 3 isoform X1 [K00799; EC 2.5.1.18]
105594404: glutathione S-transferase Mu 5-like [K00799; EC 2.5.1.18]
105594405: uncharacterized protein LOC105594405 [K00799; EC 2.5.1.18]
MGST3 (105598278): microsomal glutathione S-transferase 3 isoform X1 [K00799; EC 2.5.1.18]
105599377: glutathione S-transferase theta-1 isoform X1 [K00799; EC 2.5.1.18]
GSTT2B (105599379): glutathione S-transferase theta-2B [K00799; EC 2.5.1.18]
105599415: glutathione S-transferase theta-4 [K00799; EC 2.5.1.18]
PIK3CD (105580892): phosphatidylinositol 4,5-bisphosphate 3-kinase catalytic subunit delta isoform isoform X1 [K00922; EC 2.7.1.153]
PIK3CB (105586383): phosphatidylinositol 4,5-bisphosphate 3-kinase catalytic subunit beta isoform isoform X1 [K00922; EC 2.7.1.153]
PIK3CA (105597716): LOW QUALITY PROTEIN: phosphatidylinositol 4,5-bisphosphate 3-kinase catalytic subunit alpha isoform [K00922; EC 2.7.1.153]
APAF1 (105573341): apoptotic protease-activating factor 1 isoform X1 [K02084]
BAD (105577493): bcl2-associated agonist of cell death [K02158]
BAX (105595265): apoptosis regulator BAX isoform X1 [K02159]
BCL2 (105590006): apoptosis regulator Bcl-2 isoform X1 [K02161]
105593734: LOW QUALITY PROTEIN: caspase-3-like [K02187; EC 3.4.22.56]
CASP3 (105597738): caspase-3 [K02187; EC 3.4.22.56]
REV3L (105581382): LOW QUALITY PROTEIN: DNA polymerase zeta catalytic subunit [K02350; EC 2.7.7.7]
FADD (105577297): FAS-associated death domain protein [K02373]
PIK3R2 (105571321): phosphatidylinositol 3-kinase regulatory subunit beta [K02649]
PIK3R3 (105594576): phosphatidylinositol 3-kinase regulatory subunit gamma isoform X1 [K02649]
PIK3R1 (105599262): phosphatidylinositol 3-kinase regulatory subunit alpha isoform X1 [K02649]
TOP2B (105578280): DNA topoisomerase 2-beta isoform X1 [K03164; EC 5.6.2.2]
TOP2A (105579580): LOW QUALITY PROTEIN: DNA topoisomerase 2-alpha [K03164; EC 5.6.2.2]
POLH (105591279): DNA polymerase eta isoform X1 [K03509; EC 2.7.7.7]
MAPK1 (105598233): mitogen-activated protein kinase 1 [K04371; EC 2.7.11.24]
MAPK3 (105598850): mitogen-activated protein kinase 3 [K04371; EC 2.7.11.24]
FASLG (105597557): tumor necrosis factor ligand superfamily member 6 [K04389]
FAS (105587157): tumor necrosis factor receptor superfamily member 6 [K04390]
CASP8 (105580035): caspase-8 [K04398; EC 3.4.22.61]
CASP9 (105599419): caspase-9 isoform X1 [K04399; EC 3.4.22.62]
MAP3K5 (105600400): mitogen-activated protein kinase kinase kinase 5 isoform X1 [K04426; EC 2.7.11.25]
TP53 (105582225): cellular tumor antigen p53 isoform X1 [K04451]
AKT3 (105574942): RAC-gamma serine/threonine-protein kinase isoform X1 [K04456; EC 2.7.11.1]
AKT1 (105596769): RAC-alpha serine/threonine-protein kinase isoform X1 [K04456; EC 2.7.11.1]
AKT2 (105597977): RAC-beta serine/threonine-protein kinase isoform X1 [K04456; EC 2.7.11.1]
BCL2L1 (105582236): bcl-2-like protein 1 isoform X1 [K04570]
XIAP (105586304): E3 ubiquitin-protein ligase XIAP [K04725; EC 2.3.2.27]
BIRC8 (105591186): LOW QUALITY PROTEIN: baculoviral IAP repeat-containing protein 8 [K04725; EC 2.3.2.27]
BID (105591256): BH3-interacting domain death agonist isoform X1 [K04726]
ATM (105588729): serine-protein kinase ATM isoform X1 [K04728; EC 2.7.11.1]
ERBB2 (105579553): receptor tyrosine-protein kinase erbB-2 isoform X1 [K05083; EC 2.7.10.1]
ABCC2 (105581826): canalicular multispecific organic anion transporter 1 isoform X1 [K05666]
PDPK1 (105573290): 3-phosphoinositide-dependent protein kinase 1 [K06276; EC 2.7.11.1]
105591311: cyclin-dependent kinase inhibitor 2A [K06621]
105591312: cyclin-dependent kinase inhibitor 2A [K06621]
CDKN1A (105592567): cyclin-dependent kinase inhibitor 1 [K06625]
MDM2 (105600499): E3 ubiquitin-protein ligase Mdm2 isoform X1 [K06643; EC 2.3.2.27]
BIRC5 (105577651): baculoviral IAP repeat-containing protein 5 isoform X1 [K08731]
MLH1 (105573925): DNA mismatch repair protein MLH1 [K08734]
MSH2 (105590609): DNA mismatch repair protein MSH2 [K08735]
MSH3 (105599143): DNA mismatch repair protein MSH3 [K08736]
105571593: cytochrome c [K08738]
105588083: cytochrome c [K08738]
105589984: cytochrome c [K08738]
105590205: cytochrome c [K08738]
105595720: cytochrome c [K08738]
105597193: cytochrome c [K08738]
BBC3 (105595200): bcl-2-binding component 3 isoform X1 [K10132]
BRCA1 (105579705): breast cancer type 1 susceptibility protein isoform X1 [K10605; EC 2.3.2.27]
XPA (105593062): DNA-repair protein complementing XP-A cells [K10847]
ERCC1 (105595146): DNA excision repair protein ERCC-1 [K10849]
BAK1 (105593255): bcl-2 homologous antagonist/killer isoform X1 [K14021]
SLC31A1 (105601001): solute carrier family 31 (copper transporter), member 1 [K14686]
BIRC3 (105591400): baculoviral IAP repeat-containing protein 3 isoform X1 [K16060]
BIRC2 (105591401): baculoviral IAP repeat-containing protein 2 isoform X1 [K16060]
ATP7B (105587925): copper-transporting ATPase 2 [K17686; EC 7.2.2.8]
ATP7A (105596145): copper-transporting ATPase 1 isoform X1 [K17686; EC 7.2.2.8]
GSTP1 (105577345): glutathione S-transferase P [K23790; EC 2.5.1.18]
